Organism: Paractinoplanes abujensis. Proteins placed by automatic annotation (unreviewed entries).

Member: glycerol-3-phosphate dehydrogenase [NAD(P)(+)] (EC 1.1.1.94); glycerol-3-phosphate dehydrogenase (NAD(+)) (EC 1.1.1.8). Genes: gpsA (BKA14_004769, A0A7W7CTX0), gpsA (BKA14_007364, A0A7W7CYZ4)
  sn-glycerol 3-phosphate + NAD(+) = dihydroxyacetone phosphate + NADH + H(+) [RHEA:11092]
  sn-glycerol 3-phosphate + NADP(+) = dihydroxyacetone phosphate + NADPH + H(+) [RHEA:11096]

Pathway: glycerophospholipid metabolism (membrane lipid metabolism) in Paractinoplanes abujensis.
